Tyrosine metabolism in Lysinibacillus sphaericus 2362
Subsystem of AGORA2 Lysinibacillus sphaericus 2362, a genome-scale metabolic model of Lysinibacillus sphaericus 2362, version 2.01. It holds 5 reactions and 11 genes.
Reactions are grouped by the subsystem they have in other AGORA2 strains.

1. 3-Hydroxyphenylacetate,NADH:oxygen oxidoreductase (3-hydroxylating), EC 1.14.13.3
   3-Hydroxyphenylacetate + H+ + NADH + O2 -> (3,4-dihydroxyphenyl)acetate + H2O + NAD+  (cytoplasm)
   Genes: Lysinibacillus_sphaericus_2362__.RAST.CDS.2587

2. 4-hydroxyphenylacetate,nadh[c]:oxygen oxidoreductase (3-hydroxylating), EC 1.14.13.3
   4-hydroxyphenylacetate + H+ + NADH + O2 -> (3,4-dihydroxyphenyl)acetate + H2O + NAD+  (cytoplasm)
   Genes: Lysinibacillus_sphaericus_2362__.RAST.CDS.2587

3. prephenate dehydrogenase, EC 1.3.1.12
   NAD+ + Prephenate -> 3-(4-hydroxyphenyl)pyruvate + CO2 + NADH  (cytoplasm)
   Genes: Lysinibacillus_sphaericus_2362__.RAST.CDS.699

4. Tyrosine Transaminase, EC 2.6.1.1, 2.6.1.5, 2.6.1.57, 2.6.1.9
   2-Oxoglutarate + L-tyrosine <-> 3-(4-hydroxyphenyl)pyruvate + L-glutamate  (cytoplasm)
   Genes: Lysinibacillus_sphaericus_2362__.RAST.CDS.801 or Lysinibacillus_sphaericus_2362__.RAST.CDS.3950 or Lysinibacillus_sphaericus_2362__.RAST.CDS.2179 or Lysinibacillus_sphaericus_2362__.RAST.CDS.3736 or Lysinibacillus_sphaericus_2362__.RAST.CDS.1750 or Lysinibacillus_sphaericus_2362__.RAST.CDS.1626 or Lysinibacillus_sphaericus_2362__.RAST.CDS.1603 or Lysinibacillus_sphaericus_2362__.RAST.CDS.3678 or (Lysinibacillus_sphaericus_2362__.RAST.CDS.698 and Lysinibacillus_sphaericus_2362__.RAST.CDS.698)

5. PrephenateNADP+ oxidoreductase(decarboxylating), EC 1.3.1.13
   NADP+ + Prephenate -> 3-(4-hydroxyphenyl)pyruvate + CO2 + NADPH  (cytoplasm)
   Genes: Lysinibacillus_sphaericus_2362__.RAST.CDS.699